Organism: Gillisia hiemivivida. Proteins placed by automatic annotation (unreviewed entries).

Sub-pathway: UDP-alpha-D-glucuronate from UDP-alpha-D-glucose
Step 1 of 1: UDP-glucose 6-dehydrogenase (EC 1.1.1.22). Genes: ES724_12350 (A0A5C6ZR67)
  UDP-alpha-D-glucose + 2 NAD(+) + H2O = UDP-alpha-D-glucuronate + 2 NADH + 3 H(+) [RHEA:23596]

Pathway: UDP-alpha-D-glucuronate biosynthesis (nucleotide-sugar biosynthesis) in Gillisia hiemivivida.
